RNA biosynthesis > RNA polymerase II-dependent transcription > transcription elongation > SPT4-SPT5 transcription elongation complex > component SPT4
Pisum sativum, MapMan bin assignment (PLAZA 5.0)

Identifier: 15.3.5.3.1
Parent bin: RNA biosynthesis > RNA polymerase II-dependent transcription > transcription elongation > SPT4-SPT5 transcription elongation complex

Genes assigned to this bin (1):
- Psat5g071960
